EMBL GEMs Cellvibrio japonicus Ueda107: Folate biosynthesis
Organism: Cellvibrio japonicus Ueda107
3 reactions and 3 genes.
The model file names no subsystems; reactions are grouped by the subsystem or pathway that their identifiers have in BiGG, VMH, KEGG or MetaCyc, so a group may be only a fragment of its pathway.

1. Dihydroneopterin aldolase
   Dihydroneopterin → Glycolaldehyde + 2 Amino 4 hydroxy 6 hydroxymethyl 7 8 dihydropteridine  (cytosol)
   Genes: WP_012486432.1

2. Dihydropteroate synthase
   4-Aminobenzoate + 2 Amino 4 hydroxy 6 hydroxymethyl 7 8 dihydropteridine → Dihydropteroate + H2O  (cytosol)
   Genes: WP_012488267.1

3. PABB, EC 2.6.1.85
   Chorismate + Ammonium → 4-amino-4-deoxychorismate + H2O  (cytosol)
   Genes: WP_012487645.1

Genes: WP_012486432.1, WP_012488267.1, WP_012487645.1